One subsystem of Gut microbiome atlas model msp_0533, a genome-scale metabolic model of unclassified Roseburia (metagenomic species pangenome msp_0533): 15 reactions.
The model file names no subsystems; reactions are grouped by the subsystem or pathway that their identifiers have in BiGG, VMH, KEGG or MetaCyc, so a group may be only a fragment of its pathway.

1. 5,6,7,8-Tetrahydrofolate:NAD+ oxidoreductase, EC 1.5.1.3
   NADH + H+ + Dihydrofolate → NAD + Tetrahydrofolate  (cytosol)

2. Formate:tetrahydrofolate ligase (ADP-forming), EC 3.5.4.9, 6.3.4.3
   ATP + Formate + Tetrahydrofolate → ADP + Phosphate + 10-Formyltetrahydrofolate  (cytosol)

3. 5,10-Methenyltetrahydrofolate 5-hydrolase(decyclizing), EC 3.5.4.9, 6.3.4.3
   H2O + 5-10-Methenyltetrahydrofolate ⇌ H+ + 10-Formyltetrahydrofolate  (cytosol)

4. 10-Formyltetrahydrofolate:L-methionyl-tRNA N-formyltransferase, EC 2.1.2.9
   10-Formyltetrahydrofolate + L-Methionyl-tRNA → H+ + Tetrahydrofolate + N-Formylmethionyl-tRNA  (cytosol)

5. dihydrofolate reductase, EC 1.5.1.3
   2 NADP + Tetrahydrofolate → 2 NADPH + 2 H+ + Folate  (cytosol)

6. 5,6,7,8-Tetrahydrofolate:NAD+ oxidoreductase, EC 1.5.1.3
   2 NAD + Tetrahydrofolate ⇌ 2 NADH + 2 H+ + Folate  (cytosol)

7. 5,6,7,8-Tetrahydrofolate:NADP+ oxidoreductase, EC 1.5.1.3
   NADPH + H+ + Dihydrofolate → NADP + Tetrahydrofolate  (cytosol)

8. 5,10-methylenetetrahydrofolate:NADP+ oxidoreductase, EC 1.5.1.5
   NADP + 5-10-Methylenetetrahydrofolate ⇌ NADPH + 5-10-Methenyltetrahydrofolate  (cytosol)

9. S-Aminomethyldihydrolipoylprotein:(6S)-tetrahydrofolate, EC 2.1.2.10
   H2O + 5-10-Methenyltetrahydrofolate ⇌ H+ + 5-Formyltetrahydrofolate  (cytosol)

10. 5-Formyltetrahydrofolate cyclo-ligase (ADP-forming), EC 6.3.3.2
   ATP + 5-Formyltetrahydrofolate → ADP + Phosphate + 5-10-Methenyltetrahydrofolate  (cytosol)

11. rxn03005, EC 2.1.2.2
   H2O + 5-10-Methenyltetrahydrofolate + GAR → 2 H+ + Tetrahydrofolate + N-Formyl-GAR  (cytosol)

12. 5-methyltetrahydrofolate:NADP+ oxidoreductase, EC 1.5.1.20, 1.7.99.5
   NADPH + H+ + 5-10-Methylenetetrahydrofolate → NADP + 5-Methyltetrahydrofolate  (cytosol)

13. Dihydrofolate:NAD+ oxidoreductase, EC 1.5.1.3
   NAD + Dihydrofolate → NADH + H+ + Folate  (cytosol)

14. Dihydrofolate:NADP+ oxidoreductase, EC 1.5.1.3
   NADP + Dihydrofolate → NADPH + H+ + Folate  (cytosol)

15. 5-methyltetrahydrofolate:NAD+ oxidoreductase, EC 1.5.1.20
   NADH + H+ + 5-10-Methylenetetrahydrofolate → NAD + 5-Methyltetrahydrofolate  (cytosol)

Subsystem: One carbon pool by folate